Peptidoglycan biosynthesis in Flagellimonas aquimarina

Class: Cell wall biogenesis. Proteins placed by automatic annotation (unreviewed entries).

Member: D-alanine--D-alanine ligase (EC 6.3.2.4). Genes: ddl (DKG77_15815, A0A316KXB9)
  2 D-alanine + ATP = D-alanyl-D-alanine + ADP + phosphate + H(+) [RHEA:11224]
Member: UDP-N-acetylmuramate dehydrogenase (EC 1.3.1.98). Genes: murB (DKG77_15945, A0A316KWI8)
  UDP-N-acetyl-alpha-D-muramate + NADP(+) = UDP-N-acetyl-3-O-(1-carboxyvinyl)-alpha-D-glucosamine + NADPH + H(+) [RHEA:12248]
Member: glutamate racemase (EC 5.1.1.3). Genes: murI (DKG77_14210, A0A316KWH5)
  L-glutamate = D-glutamate [RHEA:12813]
Member: UDP-N-acetylmuramoyl-L-alanine--D-glutamate ligase (EC 6.3.2.9). Genes: murD (DKG77_13705, A0A316LCN1)
  UDP-N-acetyl-alpha-D-muramoyl-L-alanine + D-glutamate + ATP = UDP-N-acetyl-alpha-D-muramoyl-L-alanyl-D-glutamate + ADP + phosphate + H(+) [RHEA:16429]
Member: UDP-N-acetylglucosamine 1-carboxyvinyltransferase (EC 2.5.1.7). Genes: murA (DKG77_12910, A0A316L4C2)
  phosphoenolpyruvate + UDP-N-acetyl-alpha-D-glucosamine = UDP-N-acetyl-3-O-(1-carboxyvinyl)-alpha-D-glucosamine + phosphate [RHEA:18681]
Member: UDP-N-acetylmuramate--L-alanine ligase (EC 6.3.2.8). Genes: murC (DKG77_13690, A0A316KUE7)
  UDP-N-acetyl-alpha-D-muramate + L-alanine + ATP = UDP-N-acetyl-alpha-D-muramoyl-L-alanine + ADP + phosphate + H(+) [RHEA:23372]
Member: UDP-N-acetylmuramoyl-L-alanyl-D-glutamate--2,6-diaminopimelate ligase (EC 6.3.2.13). Genes: murE (DKG77_13715, A0A316KUE8)
  UDP-N-acetyl-alpha-D-muramoyl-L-alanyl-D-glutamate + meso-2,6-diaminopimelate + ATP = UDP-N-acetyl-alpha-D-muramoyl-L-alanyl-gamma-D-glutamyl-meso-2,6-diaminopimelate + ADP + phosphate + H(+) [RHEA:23676]
Member: UDP-N-acetylmuramoyl-tripeptide--D-alanyl-D-alanine ligase (EC 6.3.2.10). Genes: murF (DKG77_16735, A0A316KUG7)
  D-alanyl-D-alanine + UDP-N-acetyl-alpha-D-muramoyl-L-alanyl-gamma-D-glutamyl-meso-2,6-diaminopimelate + ATP = UDP-N-acetyl-alpha-D-muramoyl-L-alanyl-gamma-D-glutamyl-meso-2,6-diaminopimeloyl-D-alanyl-D-alanine + ADP + phosphate + H(+) [RHEA:28374]
Member: phospho-N-acetylmuramoyl-pentapeptide-transferase (EC 2.7.8.13). Genes: mraY (DKG77_13710, A0A316KWA2)
  UDP-N-acetyl-alpha-D-muramoyl-L-alanyl-gamma-D-glutamyl-meso-2,6-diaminopimeloyl-D-alanyl-D-alanine + di-trans,octa-cis-undecaprenyl phosphate = di-trans,octa-cis-undecaprenyl diphospho-N-acetyl-alpha-D-muramoyl-L-alanyl-D-glutamyl-meso-2,6-diaminopimeloyl-D-alanyl-D-alanine + UMP [RHEA:28386]
Member: undecaprenyldiphospho-muramoylpentapeptide beta-N-acetylglucosaminyltransferase (EC 2.4.1.227). Genes: murG (DKG77_13695, A0A316KXL0)
  di-trans,octa-cis-undecaprenyl diphospho-N-acetyl-alpha-D-muramoyl-L-alanyl-D-glutamyl-meso-2,6-diaminopimeloyl-D-alanyl-D-alanine + UDP-N-acetyl-alpha-D-glucosamine = di-trans,octa-cis-undecaprenyl diphospho-[N-acetyl-alpha-D-glucosaminyl-(1->4)]-N-acetyl-alpha-D-muramoyl-L-alanyl-D-glutamyl-meso-2,6-diaminopimeloyl-D-alanyl-D-alanine + UDP + H(+) [RHEA:31227]
Other members. Genes: DKG77_06070 (A0A316LJT3)
